EMBL GEMs Leeuwenhoekiella blandensis MED217: Nitrogen metabolism
Organism: Leeuwenhoekiella blandensis MED217
8 reactions and 5 genes.
The model file names no subsystems; reactions are grouped by the subsystem or pathway that their identifiers have in BiGG, VMH, KEGG or MetaCyc, so a group may be only a fragment of its pathway.

1. Agmatine deaminase, EC 3.5.3.12
   Agmatine + H2O => H+ + Ammonium + N-Carbamoylputrescine  (cytosol)
   Genes: MED217_RS08935 [WP_009780183_1]

2. N-carbamoylputrescine amidohydrolase
   2 H+ + 2 H2O + N-Carbamoylputrescine => Bicarbonate + Ammonium + Putrescine  (cytosol)
   Genes: MED217_RS08930 [WP_009780182_1]

3. Allantoinase, EC 3.5.2.5
   Allantoin + H2O => Allantoate + H+  (cytosol)
   Genes: MED217_RS01040 [WP_009778608_1]

4. GLYCL 2, EC 2.1.2.10
   CO2 + 5,10-Methylenetetrahydrofolate + NADH + Ammonium => Glycine + NAD+ + 5,6,7,8-Tetrahydrofolate  (cytosol)
   Genes: gcvT [WP_009780600_1]

5. Carboxylic acid dissociation
   CO2 + H2O <=> Carbonic acid  (cytosol)
   Genes: MED217_RS00285 [WP_009778453_1]

6. Nitrite Reductase (Ubiquinole-8, periplasm)
   3 Ubiquinol-8 [cytosol] + 2 H+ [periplasm] + Nitrite [periplasm] => 3 Ubiquinone-8 [cytosol] + 2 H2O [periplasm] + Ammonium [periplasm]

7. Nitrite Reductase (Menaquinole-8, periplasm)
   3 Menaquinol 8 [cytosol] + 2 H+ [periplasm] + Nitrite [periplasm] => 3 Menaquinone 8 [cytosol] + 2 H2O [periplasm] + Ammonium [periplasm]

8. Ureidoglycolate hydrolase, EC 3.5.3.19
   2 H+ + H2O + (-)-Ureidoglycolate => CO2 + Glyoxylate + 2 Ammonium  (cytosol)

Genes: MED217_RS08935, MED217_RS01040, MED217_RS08930, gcvT, MED217_RS00285